activated TAK1 mediates p38 MAPK activation

Organism: Drosophila melanogaster
Source: Reactome R-DME-450302; GO: p38MAPK cascade (GO:0038066)

Inferred computationally, by protein orthology, from the curated human pathway; names of forms and residue numbers follow that pathway's proteins.

References, PMID: 8622669, 10878576, 15837794, 26988982, 8533096

Parent pathway: MAP kinase activation

Steps in order:

(1) activated human TAK1 phosphorylates MKK3/MKK6
Equation: 2 ATP + lic(1-347) -> phospho-lic(1-347) {O-phospho-L-serine at 218, O-phospho-L-threonine at 222} + 2 ADP
Compartment: cytosol
Enzyme or catalyst: p-IRAK2:K63-linked pUb oligo-TRAF6:free K63-linked pUb:p-TAK1complex, protein serine/threonine kinase activity (active unit: p-T184,T187-MAP3K7 (Tak1)) (EC 2.7.11.-)
Where:
  p-IRAK2:K63-linked pUb oligo-TRAF6:free K63-linked pUb:p-TAK1complex = complex of 3 K63polyUb, 3 p-T184,T187-MAP3K7 (Tak1), p-IRAK2:K63-linked pUb oligo-TRAF6
  p-T184,T187-MAP3K7 (Tak1): with O-phospho-L-threonine at 184, O-phospho-L-threonine at 187
  p-IRAK2:K63-linked pUb oligo-TRAF6 = complex of 3 K63polyUb-TRAF6, p-IRAK2 (pll)
  K63polyUb-TRAF6: with ubiquitinylated lysine at 124
  p-IRAK2 (pll): with phosphorylated residue
References, PMID: 16186825, 8622669, 15837794, 8533096
Next: step 2

(2) Phosphorylated MKK3/MKK6 migrates to nucleus
Equation: phospho-lic(1-347) {O-phospho-L-serine at 218, O-phospho-L-threonine at 222} [cytosol] -> phospho-lic(1-347) {O-phospho-L-serine at 218, O-phospho-L-threonine at 222} [nucleoplasm]
References, PMID: 9768359, 7535770
Follows, from another pathway: MAP3K5 phosphorylates MKK3 and MKK6 (in Oxidative Stress Induced Senescence)
Next: step 3
Leads on, in another pathway, to: MAP2K6 phosphorylates PIP4K2B (in PI5P Regulates TP53 Acetylation)

(3) Activated human MKK3/MKK6 phosphorylates p38 MAPK complexed with MAPKAPK2 or MAPKAPK3
Equation: p38 MAPK:MAPKAPK2,3 + 2 ATP -> p-p38 MAPK: MAPKAPK2,3 + 2 ADP
Compartment: nucleoplasm
Enzyme or catalyst: phospho-lic(1-347) {O-phospho-L-serine at 218, O-phospho-L-threonine at 222}, MAP kinase kinase activity (EC 2.7.12.2)
Where:
  p38 MAPK:MAPKAPK2,3 = complex of MAPK14,MAPK11, MAPKAP2,3
  MAPK14,MAPK11 = any of Homologues of MAPK11, MAPK14 (p38b)
  Homologues of MAPK11 = any of MAPK11 (p38b), MAPK11 (p38a), MAPK11 (p38c)
  MAPKAP2,3 = any of MAPKAPK2 (MAPk-Ak2), MAPKAPK3 (MAPk-Ak2)
  p-p38 MAPK: MAPKAPK2,3 = complex of MAPKAP2,3, p-MAPK11/p-MAPK14
  p-MAPK11/p-MAPK14 = any of Homologues of p-T180,Y182-MAPK11, p-T180,Y182-MAPK14 (p38b)
  Homologues of p-T180,Y182-MAPK11 = any of p-T180,Y182-MAPK11 (p38b), p-T180,Y182-MAPK11 (p38a), p-T180,Y182-MAPK11 (p38c)
  p-T180,Y182-MAPK11 (p38b): with O-phospho-L-threonine at 180, O4'-phospho-L-tyrosine at 182
  p-T180,Y182-MAPK11 (p38a): with O-phospho-L-threonine at 180, O4'-phospho-L-tyrosine at 182
  p-T180,Y182-MAPK11 (p38c): with O-phospho-L-threonine at 180, O4'-phospho-L-tyrosine at 182
  p-T180,Y182-MAPK14 (p38b): with O-phospho-L-threonine at 180, O4'-phospho-L-tyrosine at 182
References, PMID: 8622669, 7535770
Next: step 4
Leads on, in another pathway, to: Phosphorylated MAPKs phosphorylate ATF-2 (in Activation of the AP-1 family of transcription factors)

(4) Active p38 MAPK phosphorylates MAPKAPK2 or 3
Equation: p-p38 MAPK: MAPKAPK2,3 + 3 ATP -> 3 ADP + p-p38 MAPK:p-MAPKAPK2/3
Compartment: nucleoplasm
Enzyme or catalyst: p-p38 MAPK: MAPKAPK2,3, protein serine/threonine kinase activity (active unit: p-MAPK11/p-MAPK14) (EC 2.7.11.-)
Where:
  p-p38 MAPK:p-MAPKAPK2/3 = complex of p-MAPK11/p-MAPK14, Active MAPKAP kinase
  Active MAPKAP kinase = any of p-T222,S272,T334-MAPKAPK2 (MAPk-Ak2), p-S,2T-MAPKAPK3 (MAPk-Ak2)
  p-T222,S272,T334-MAPKAPK2 (MAPk-Ak2): with O-phospho-L-threonine at 222, O-phospho-L-serine at 272, O-phospho-L-threonine at 334
  p-S,2T-MAPKAPK3 (MAPk-Ak2): with 2 x O-phospho-L-threonine, O-phospho-L-serine
References, PMID: 15287722, 12171911, 8774846, 8846784, 8626550, 8622688, 17255097, 17395714
Next: step 5
Leads on, in another pathway, to: p-MAPKAPK3 phosphorylates BMI1 (in Oxidative Stress Induced Senescence)

(5) Nuclear export of human p38 MAPK mediated by its substrate MAPKAPK2 or 3
Equation: p-p38 MAPK:p-MAPKAPK2/3 [nucleoplasm] -> p-p38 MAPK: p-S272,T222,T334-MAPKAPK2, p-S,2T-MAPKAPK3 [cytosol]
Where:
  p-p38 MAPK: p-S272,T222,T334-MAPKAPK2, p-S,2T-MAPKAPK3 = complex of p-p38 MAPK alpha/beta, p-S272,T222,T334-MAPKAPK2, p-S,2T-MAPKAPK3
  p-p38 MAPK alpha/beta = any of Homologues of p-T180,Y182-MAPK11, p-T180,Y182-MAPK14 (p38b)
  p-S272,T222,T334-MAPKAPK2, p-S,2T-MAPKAPK3 = any of p-S272,T222,T334-MAPKAPK2 (MAPk-Ak2), p-S,2T-MAPKAPK3 (MAPk-Ak2)
  p-S272,T222,T334-MAPKAPK2 (MAPk-Ak2): with O-phospho-L-threonine at 222, O-phospho-L-serine at 272, O-phospho-L-threonine at 334
References, PMID: 12171911, 9768359

Participating genes (8): MAPk-Ak2, Tak1, Traf6, lic, p38a, p38b, p38c, pll